Lipoprotein biosynthesis (signal peptide cleavage) in Actinacidiphila reveromycinica

Class: Protein modification. Proteins placed by automatic annotation (unreviewed entries).

Other members. Genes: lspA (RVR_2207, A0A7U3UQB6), lspA (RVR_9281, A0A7U3VSH5)
